L-proline degradation into L-glutamate in Hirondellea gigas

Class: Amino-acid degradation. Proteins placed by automatic annotation (unreviewed entries).

Sub-pathway: L-glutamate from L-proline
Step 2 of 2: L-glutamate gamma-semialdehyde dehydrogenase (EC 1.2.1.88). Genes: A0A2P2HW63, A0A6A7FP41, A0A6A7GCR6
  L-glutamate 5-semialdehyde + NAD(+) + H2O = L-glutamate + NADH + 2 H(+) [RHEA:30235]
